Peptidoglycan biosynthesis in Geobacillus kaustophilus (strain HTA426)
Subsystem of Path2Models BMID000000140432, a genome-scale metabolic model of Geobacillus kaustophilus (strain HTA426). It holds 15 reactions and 22 genes.
The model assigns no subsystems; reactions are grouped by the KEGG pathway of their KEGG reaction, so a group may be only a fragment of its pathway. Arrows are two-way because the pipeline did not curate directions.

1. UDP-N-acetylmuramoyl-L-alanyl-D-glutamyl-meso-2,6-diaminoheptanedioate:D-alanyl-D-alanine ligase(ADP-forming), EC 6.3.2.10, 6.3.2.15
   H(+) + UDP-N-acetylmuramoyl-L-alanyl-D-glutamyl-6-carboxy-L-lysyl-D-alanyl-D-alanine + ADP + phosphate ⇌ UDP-N-acetylmuramoyl-L-alanyl-D-gamma-glutamyl-meso-2,6-diaminoheptanedioate(4-) + ATP + D-alanyl-D-alanine  (intracellular)
   Genes: GK0224 or MetaCyc_GJO7_258_MONOMER
   KEGG R04617

2. D-alanine:D-alanine ligase (ADP-forming), EC 6.3.2.4
   H(+) + D-alanyl-D-alanine + ADP + phosphate ⇌ 2 D-alanine zwitterion + ATP  (intracellular)
   Genes: GK0223 or MetaCyc_GJO7_257_MONOMER
   KEGG R01150

3. UDP-N-acetylmuramoyl-L-alanyl-D-glutamyl-L-lysine:alanyl-D-alanine ligase (ADP-forming), EC 6.3.2.10
   H(+) + ADP + UDP-N-acetyl-alpha-D-muramoyl-L-alanyl-gamma-D-glutamyl-L-lysyl-D-alanyl-D-alanine + phosphate ⇌ ATP + D-alanyl-D-alanine + UDP-N-acetylmuramoyl-L-alanyl-D-gamma-glutamyl-L-lysine(3-)  (intracellular)
   Genes: GK0224
   KEGG R04573

4. UDP-N-acetylmuramoyl-L-alanyl-D-glutamate:L-lysine gamma-ligase (ADP-forming), EC 6.3.2.7
   H(+) + ADP + UDP-N-acetylmuramoyl-L-alanyl-D-gamma-glutamyl-L-lysine(3-) + phosphate ⇌ ATP + L-lysinium(1+) + UDP-N-acetylmuramoyl-L-alanyl-D-glutamate(4-)  (intracellular)
   Genes: MetaCyc_GJO7_1190_MONOMER
   KEGG R02786

5. UDP-N-acetylmuramoyl-L-alanyl-D-glutamate:(L)-meso-2,6-diaminoheptanedioate gamma-ligase (ADP-forming), EC 6.3.2.13
   H(+) + UDP-N-acetylmuramoyl-L-alanyl-D-gamma-glutamyl-meso-2,6-diaminoheptanedioate(4-) + ADP + phosphate ⇌ ATP + meso-2,6-diaminopimelic acid dizwitterion + UDP-N-acetylmuramoyl-L-alanyl-D-glutamate(4-)  (intracellular)
   Genes: GK1115 or MetaCyc_GJO7_1190_MONOMER
   KEGG R02788

6. UDP-N-acetylmuramoyl-L-alanine:D-glutamate ligase(ADP-forming), EC 6.3.2.9
   H(+) + ADP + phosphate + UDP-N-acetylmuramoyl-L-alanyl-D-glutamate(4-) ⇌ UDP-N-acetylmuramoyl-L-alaninate(3-) + ATP + D-glutamate  (intracellular)
   Genes: GK1118 or MetaCyc_GJO7_1193_MONOMER
   KEGG R02783

7. UDP-N-acetylmuramate:L-alanine ligase (ADP-forming), EC 6.3.2.8
   H(+) + UDP-N-acetylmuramoyl-L-alaninate(3-) + ADP + phosphate ⇌ ATP + L-alanine zwitterion + UDP-N-acetyl-alpha-D-muramate  (intracellular)
   Genes: GK2815 or MetaCyc_GJO7_2910_MONOMER
   KEGG R03193

8. UDP-N-acetylmuramate:NADP+ oxidoreductase, EC 1.1.1.158
   H(+) + NADH(2-) + UDP-N-acetyl-3-O-(1-carboxylatovinyl)-alpha-D-glucosamine ⇌ UDP-N-acetyl-alpha-D-muramate + NAD(+)  (intracellular)
   Genes: GK0918
   KEGG R03191

9. UDP-N-acetylmuramate:NADP+ oxidoreductase, EC 1.1.1.158
   H(+) + UDP-N-acetyl-3-O-(1-carboxylatovinyl)-alpha-D-glucosamine + NADPH ⇌ NADP(+) + UDP-N-acetyl-alpha-D-muramate  (intracellular)
   Genes: GK0918 or MetaCyc_GJO7_993_MONOMER
   KEGG R03192

10. undecaprenyl-diphosphate phosphohydrolase, EC 3.6.1.27
   H2O + Undecaprenyl diphosphate ⇌ H(+) + ditrans,octacis-undecaprenyl phosphate + phosphate  (intracellular)
   Genes: GK0218 or MetaCyc_GJO7_252_MONOMER
   KEGG R05627

11. UDPMurAc(oyl-L-Ala-D-gamma-Glu-L-Lys-D-Ala-D-Ala):undecaprenyl-phosphate phospho-N-acetylmuramoyl-pentapeptide-transferase, EC 2.7.8.13
   undecaprenyldiphosphonato-N-acetylmuramoyl-L-alanyl-D-gamma-glutamyl-L-lysyl-D-alanyl-D-alanine + UMP(2-) ⇌ UDP-N-acetyl-alpha-D-muramoyl-L-alanyl-gamma-D-glutamyl-L-lysyl-D-alanyl-D-alanine + ditrans,octacis-undecaprenyl phosphate  (intracellular)
   Genes: GK1117
   KEGG R05629

12. UDP-N-acetylmuramoyl-L-alanyl-gamma-D-glutamyl-meso-2,6-diaminopimeloyl-D-alanyl-D-alanine:undecaprenyl-phosphate phospho-N-acetylmuramoyl-pentapeptide-transferase, EC 2.7.8.13
   UDP-N-acetylmuramoyl-L-alanyl-D-glutamyl-6-carboxy-L-lysyl-D-alanyl-D-alanine + ditrans,octacis-undecaprenyl phosphate ⇌ N-acetylmuramoyl-L-alanyl-D-glutamyl-meso-2,6-diaminopimelyl-D-alanyl-D-alanine-diphosphoundecaprenol + UMP(2-)  (intracellular)
   Genes: GK1117 or MetaCyc_GJO7_1192_MONOMER
   KEGG R05630

13. UDP-N-acetyl-D-glucosamine:undecaprenyl-diphospho-N-acetylmuramoyl-L-alanyl-gamma-D-glutamyl-meso-2,6-diaminopimeloyl-D-alanyl-D-alanine 4-beta-N-acetylglucosaminlytransferase, EC 2.4.1.227
   H(+) + N-acetylmuramoyl-L-alanyl-D-glutamyl-meso-2,6-diaminopimelyl-D-alanyl-D-alanine-diphosphoundecaprenyl-N-acetylglucosamine + UDP ⇌ N-acetylmuramoyl-L-alanyl-D-glutamyl-meso-2,6-diaminopimelyl-D-alanyl-D-alanine-diphosphoundecaprenol + UDP-N-acetyl-alpha-D-glucosamine(2-)  (intracellular)
   Genes: GK0219 or MetaCyc_GJO7_253_MONOMER
   KEGG R05032, R06174

14. Phosphoenolpyruvate:UDP-N-acetyl-D-glucosamine 1-carboxyvinyl-transferase, EC 2.5.1.7
   UDP-N-acetyl-alpha-D-glucosamine(2-) + phosphoenolpyruvate ⇌ UDP-N-acetyl-3-O-(1-carboxylatovinyl)-alpha-D-glucosamine + phosphate  (intracellular)
   Genes: GK3341 or GK3384 or MetaCyc_GJO7_3454_MONOMER or MetaCyc_GJO7_3497_MONOMER
   KEGG R00660

15. UDP-N-acetyl-D-glucosamine:N-acetyl-alpha-D-muramyl(oyl-L-Ala-gamma-D-Glu-L-Lys-D-Ala-D-Ala)-diphosphoundecaprenol 4-beta-N-acetylglucosaminlytransferase, EC 2.4.1.227
   H(+) + undecaprenyldiphosphonato-N-acetyl-(N-acetylglucosaminyl)muramoyl-L-alanyl-gamma-D-glutamyl-L-lysyl-D-alanyl-D-alanine + UDP ⇌ undecaprenyldiphosphonato-N-acetylmuramoyl-L-alanyl-D-gamma-glutamyl-L-lysyl-D-alanyl-D-alanine + UDP-N-acetyl-alpha-D-glucosamine(2-)  (intracellular)
   Genes: GK0219 or MetaCyc_GJO7_253_MONOMER
   KEGG R05662, R06173

Genes: GK0224, MetaCyc_GJO7_258_MONOMER, GK1115, MetaCyc_GJO7_1190_MONOMER, GK2815, MetaCyc_GJO7_2910_MONOMER, GK1118, MetaCyc_GJO7_1193_MONOMER, GK0223, MetaCyc_GJO7_257_MONOMER, GK3341, GK3384, MetaCyc_GJO7_3454_MONOMER, MetaCyc_GJO7_3497_MONOMER, GK0918, MetaCyc_GJO7_993_MONOMER, GK0218, MetaCyc_GJO7_252_MONOMER, GK0219, MetaCyc_GJO7_253_MONOMER, GK1117, MetaCyc_GJO7_1192_MONOMER